cycloartenol biosynthesis

Organism: Ananas comosus
Source: PineappleCyc enzyme list, placed on PMN pathways by enzyme name (computationally predicted pathway/genome database)

Reaction steps:
1. (3S)-2,3-epoxy-2,3-dihydrosqualene => cycloartenol (EC 5.4.99.8; CYCLOARTENOL-SYNTHASE-RXN)
   enzyme: cycloartenol synthase, encoded by Aco017139, Aco029630, Aco029631

Genes (3): Aco017139, Aco029630, Aco029631

Identifier: PWY-8028
Pathway class: Sterol Biosynthesis; Triterpenoid Biosynthesis
Linked pathways: cycloartenol -> ergosterol biosynthesis II; (3S)-2,3-epoxy-2,3-dihydrosqualene -> epoxysqualene biosynthesis
Evidence in the reference record: experimental
References: PMID 18154734

Summary (from the reference record of this pathway):
Oxidosqualene cyclases (OSCs) are among the most conserved sterol bosynthetic enzymes at the sequence level, and homologues have been detected in all species capable of sterol synthesis. There are two main types of sterols-producing OSCs based on the end product of the cyclization: EC 5.4.99.7, lanosterol synthase, which is found in animals, fungi, choanozoa, trypanosomatids, dinoflagellates, and some bacteria such as Methylococcus capsulatus; and EC 5.4.99.8, cycloartenol synthase, which is found in higher plants, red and green algae, amoebozoa, diatoms, euglenids, heterolobosea and some bacteria such as Stigmatella aurantiaca (see cycloartenol biosynthesis) [PMID 12519197, 24596261]. A rare third type is EC 5.4.99.47, parkeol synthase [PMID 21526825]. The reaction catalyzed by OSCs is remarkably complex [PMID 16754609]. The key steps in the cyclization include: 1. Positioning of squalene 2,3-epoxide in a prefolded configuration within the active site. 2. Protonation of the epoxide group by a catalytic acid. 3. Ring formation, during which cation intermediates are stabilized by cation–π interactions with aromatic residues of the active site, followed by migration of the cation out to C20. 4. Skeletal rearrangement via hydride- and methyl-shifts (largely spontaneous) as the proton migrates back to a region of high π-electron density around the B/C rings. 5. Deprotonation by basic residues to quench the final protosteryl cation; the position of the deprotonation determines the OSC product (lanosterol versus cycloartenol). It has been proposed that the ancestral sterol biosynthesis pathway produced cycloartenol as a final product, and that the evolution of the pathway beyond cycloartenol took place only as a result of the rising concentrations of oxygen in the atmosphere following the onset of photosynthesis [PMID 9383366].
